Fatty Acid Metabolism in Thermobifida fusca YX
Subsystem of EMBL GEMs Thermobifida fusca YX, a genome-scale metabolic model of Thermobifida fusca YX. It holds 3 reactions and 1 gene.
The model file names no subsystems; reactions are grouped by the subsystem or pathway that their identifiers have in BiGG, VMH, KEGG or MetaCyc, so a group may be only a fragment of its pathway.

1. Fatty acid synthase  n C140, EC 2.3.1.85
   Dodecanoate (n-C12:0) + 3 H+ + Malonyl-CoA + 2 NADPH => CO2 + CoA + H2O + 2 NADP+ + Tetradecanoate (n-C14:0)  (cytosol)
   Genes: TFU_RS09715

2. PLCD
   H2O + Phosphatidyl 1D myo inositol => 1,2-Diacyl-sn-glycerol (dihexadecanoyl, n-C16:0) + H+ + 1D-myo-Inositol 1-phosphate  (cytosol)

3. PLIPA1E180, EC 3.1.1.32
   H2O + Phosphatidylethanolamine (dioctadecanoyl, n-C18:0) => 2-Acyl-sn-glycero-3-phosphoethanolamine (n-C18:0) + H+ + Octadecanoate (n-C18:0)  (cytosol)